Molybdopterin biosynthesis in Achromobacter kerstersii

Class: Cofactor biosynthesis. Proteins placed by automatic annotation (unreviewed entries).

Member: molybdopterin synthase (EC 2.8.1.12). Genes: LMG3441_02759 (A0A6S6ZZB2)
  2 [molybdopterin-synthase sulfur-carrier protein]-C-terminal-Gly-aminoethanethioate + cyclic pyranopterin phosphate + H2O = molybdopterin + 2 [molybdopterin-synthase sulfur-carrier protein]-C-terminal Gly-Gly + 2 H(+) [RHEA:26333]
Member: molybdopterin adenylyltransferase (EC 2.7.7.75). Genes: mog (LMG3441_05137, A0A6S7AMU4)
  molybdopterin + ATP + H(+) = adenylyl-molybdopterin + diphosphate [RHEA:31331]
Member: molybdopterin molybdotransferase (EC 2.10.1.1). Genes: moeA (LMG3441_02761, A0A6S6ZZC3)
  adenylyl-molybdopterin + molybdate = Mo-molybdopterin + AMP + H(+) [RHEA:35047]
Member: GTP 3',8-cyclase (EC 4.1.99.22). Genes: moaA_1 (LMG3441_00343, A0A6S6Z2F5), moaA_2 (LMG3441_02763, A0A6S7A0Q0)
  GTP + AH2 + S-adenosyl-L-methionine = (8S)-3',8-cyclo-7,8-dihydroguanosine 5'-triphosphate + 5'-deoxyadenosine + L-methionine + A + H(+) [RHEA:49576]
Member: cyclic pyranopterin monophosphate synthase (EC 4.6.1.17). Genes: moaC2 (LMG3441_02757, A0A6S7B9V1)
  (8S)-3',8-cyclo-7,8-dihydroguanosine 5'-triphosphate = cyclic pyranopterin phosphate + diphosphate [RHEA:49580]
Other members. Genes: moaB (LMG3441_02760, A0A6S7A129)
